Lipoprotein biosynthesis (diacylglyceryl transfer) in Bombilactobacillus mellifer

Class: Protein modification. Proteins placed by automatic annotation (unreviewed entries).

Member: phosphatidylglycerol--prolipoprotein diacylglyceryl transferase (EC 2.5.1.145). Genes: lgt (JG30_10950, A0A0F4LQ05)
  L-cysteinyl-[prolipoprotein] + a 1,2-diacyl-sn-glycero-3-phospho-(1'-sn-glycerol) = an S-1,2-diacyl-sn-glyceryl-L-cysteinyl-[prolipoprotein] + sn-glycerol 1-phosphate + H(+) [RHEA:56712]
